Glyoxylate and dicarboxylate metabolism in Paenibacillus assamensis DSM 18201
Subsystem of EMBL GEMs Paenibacillus assamensis DSM 18201, a genome-scale metabolic model of Paenibacillus assamensis DSM 18201. It holds 3 reactions and 4 genes.
The model file names no subsystems; reactions are grouped by the subsystem or pathway that their identifiers have in BiGG, VMH, KEGG or MetaCyc, so a group may be only a fragment of its pathway.

1. Glycine oxidase, EC 1.4.3.19, 1.4.3.3
   Glycine + H2O + O2 -> Glyoxylate + Hydrogen peroxide + Ammonium  (cytosol)
   Genes: WP_051217233.1

2. Glyoxylate oxidase
   Glyoxylate + H2O + NAD+ -> 2 H+ + NADH + Oxalate  (cytosol)
   Genes: WP_028595971.1 or WP_028596586.1

3. Glyoxylate dehydrogenase, EC 1.2.3.5
   Glyoxylate + H2O + O2 -> H+ + Hydrogen peroxide + Oxalate  (cytosol)
   Genes: WP_028593870.1

Genes: WP_028595971.1, WP_028596586.1, WP_028593870.1, WP_051217233.1